Base excision repair - Bifidobacterium animalis subsp. lactis Bl-04
KEGG pathway blc03410
Organism: Bifidobacterium animalis subsp. lactis Bl-04 (Prokaryotes > Bacteria > Actinomycetota > Bifidobacterium)
Derived from the reference map by orthology, which does not show that the pathway is active here.
Class: Genetic Information Processing > Replication and repair

[Genes]
- Balac_1462: Putative EndoIII-related endonuclease [K10773; EC 3.2.2.-, 4.2.99.18]
- Balac_0653: uracil-DNA glycosylase [K03648; EC 3.2.2.27]
- Balac_1345: A/G-specific adenine glycosylase [K03575; EC 3.2.2.31]
- Balac_1140: exodeoxyribonuclease [K01142; EC 3.1.11.2]
- Balac_0695: LigA [K01972; EC 6.5.1.2]
